Pathway: Thyroid cancer - Muntiacus reevesi (Reeves' muntjac)
KEGG pathway mree05216
Organism: Muntiacus reevesi (Reeves' muntjac) (Eukaryotes > Animals > Mammals > Artiodactyla)
The steps and any description are KEGG's general ones. This genome's genes are matched to them by orthology.
Class: Human Diseases > Cancer: specific types

Thyroid cancer is the most common endocrine malignancy and accounts for the majority of endocrine cancer- related deaths each year. More than 95% of thyroid carcinomas are derived from follicular cells. Their behavior varies from the indolent growing, well-differentiated papillary and follicular carcinomas (PTC and FTC, respectively) to the extremely aggressive undifferentiated carcinoma (UC). Somatic rearrangements of RET and TRK are almost exclusively found in PTC and may be found in early stages. The most distinctive molecular features of FTC are the prominence of aneuploidy and the high prevalence of RAS mutations and PAX8-PPAR{gamma} rearrangements. p53 seems to play a crucial role in the dedifferentiation process of thyroid carcinoma.

Interactions and regulation (reference wiring, genes placed by orthology)
RET/CCDC6/NCOA4 acts indirectly on HRAS/KRAS/NRAS.
HRAS/KRAS/NRAS activates BRAF.
BRAF activates MAP2K1/MAP2K2 by phosphorylation.
MAP2K1/MAP2K2 activates MAPK1/MAPK3 by phosphorylation.
NTRK1 group (NTRK1, TPM3, TPR, TFG, 136145074 [TPM3]) acts indirectly on HRAS/KRAS/NRAS.
PPARG/PAX8 binds RXRA/RXRB/RXRG.
TP53 has lost its interaction with CDKN1A, GADD45A/GADD45B/GADD45G, BAX, BAK1, DDB2 and POLK.
CTNNB1 dissociates from CDH1.
CTNNB1 activates TCF7 group (TCF7, TCF7L1, TCF7L2, LEF1).
TCF7 group induces expression of MYC and CCND1.

Genes
CTNNB1 (136166600): catenin beta 1 [K02105]
BAX (136158867): apoptosis regulator BAX [K02159]
TCF7 (136167824): transcription factor 7 [K02620]
HRAS (136168910): (RefSeq) GTPase HRas isoform X1 [K02833]
NTRK1 (136144112): neurotrophic tyrosine kinase receptor type 1 [K03176; EC 2.7.10.1]
POLK (136172008): DNA polymerase kappa [K03511; EC 2.7.7.7]
BRAF (136170752): B-Raf proto-oncogene serine/threonine-protein kinase [K04365; EC 2.7.11.1]
MAP2K1 (136172493): mitogen-activated protein kinase kinase 1 [K04368; EC 2.7.12.2]
MAP2K2 (136155856): mitogen-activated protein kinase kinase 2 [K04369; EC 2.7.12.2]
MAPK1 (136145840): (RefSeq) mitogen-activated protein kinase 1 isoform X1 [K04371; EC 2.7.11.24]
MAPK3 (136160648): (RefSeq) mitogen-activated protein kinase 3 [K04371; EC 2.7.11.24]
MYC (136145030): Myc proto-oncogene protein [K04377]
GADD45A (136163795): growth arrest and DNA-damage-inducible protein [K04402]
GADD45B (136166980): growth arrest and DNA-damage-inducible protein [K04402]
GADD45G (136176806): growth arrest and DNA-damage-inducible protein [K04402]
TP53 (136149830): tumor protein p53 [K04451]
TCF7L1 (136162844): transcription factor 7-like 1 [K04490]
TCF7L2 (136160134): transcription factor 7-like 2 [K04491]
LEF1 (136147821): lymphoid enhancer-binding factor 1 [K04492]
CCND1 (136169829): G1/S-specific cyclin-D1 [K04503]
RET (136159709): proto-oncogene tyrosine-protein kinase Ret [K05126; EC 2.7.10.1]
CDH1 (136161108): cadherin 1, type 1, E-cadherin [K05689]
CDKN1A (136151340): cyclin-dependent kinase inhibitor 1A [K06625]
KRAS (136171512): GTPase KRas [K07827]
NRAS (136147215): (RefSeq) GTPase NRas [K07828]
RXRA (136163616): retinoid X receptor alpha [K08524]
RXRB (136151058): retinoid X receptor beta [K08525]
RXRG (136160761): retinoid X receptor gamma [K08526]
PPARG (136167869): peroxisome proliferator-activated receptor gamma [K08530]
CCDC6 (136159786): coiled-coil domain-containing protein 6 [K09288]
NCOA4 (136159924): nuclear receptor coactivator 4 [K09289]
136145074: tropomyosin 3 [K09290]
TPM3 (136145272): tropomyosin 3 [K09290]
TPR (136168575): nucleoprotein TPR [K09291]
TFG (136152487): protein TFG [K09292]
PAX8 (136164346): paired box protein 8 [K09293]
DDB2 (136174290): DNA damage-binding protein 2 [K10140]
BAK1 (136151675): Bcl-2 homologous antagonist/killer [K14021]
